A KEGG organism pathway
Organism: Maricaulis maris (Prokaryotes > Bacteria > Alphaproteobacteria > Maricaulis)
The steps and any description are KEGG's general ones. This genome's genes are matched to them by orthology.
Only part of this genome's gene assignments is listed here.

## Reactions
* (2E)-5-Methylhexa-2,4-dienoyl-CoA => 3-Hydroxy-5-methylhex-4-enoyl-CoA. (2E)-5-Methylhexa-2,4-dienoyl-CoA + H2O <=> 3-Hydroxy-5-methylhex-4-enoyl-CoA (R08093, EC 4.2.1.17). Catalysed by enoyl-CoA hydratase: Mmar10_3078; 3-hydroxyacyl-CoA dehydrogenase / enoyl-CoA hydratase / 3-hydroxybutyryl-CoA epimerase: Mmar10_0543.
* 3-Hydroxy-5-methylhex-4-enoyl-CoA => 5-Methyl-3-oxo-4-hexenoyl-CoA. 3-Hydroxy-5-methylhex-4-enoyl-CoA + NAD+ <=> 5-Methyl-3-oxo-4-hexenoyl-CoA + NADH + H+ (R08094, EC 1.1.1.35). Catalysed by 3-hydroxyacyl-CoA dehydrogenase / enoyl-CoA hydratase / 3-hydroxybutyryl-CoA epimerase: Mmar10_0543.
* cis-2-Methyl-5-isopropylhexa-2,5-dienoyl-CoA => 3-Hydroxy-2,6-dimethyl-5-methylene-heptanoyl-CoA. cis-2-Methyl-5-isopropylhexa-2,5-dienoyl-CoA + H2O <=> 3-Hydroxy-2,6-dimethyl-5-methylene-heptanoyl-CoA (R06411, EC 4.2.1.17). Catalysed by enoyl-CoA hydratase: Mmar10_3078; 3-hydroxyacyl-CoA dehydrogenase / enoyl-CoA hydratase / 3-hydroxybutyryl-CoA epimerase: Mmar10_0543.
* trans-2-Methyl-5-isopropylhexa-2,5-dienoyl-CoA => 3-Hydroxy-2,6-dimethyl-5-methylene-heptanoyl-CoA. trans-2-Methyl-5-isopropylhexa-2,5-dienoyl-CoA + H2O <=> 3-Hydroxy-2,6-dimethyl-5-methylene-heptanoyl-CoA (R06412, EC 4.2.1.17). Catalysed by enoyl-CoA hydratase: Mmar10_3078; 3-hydroxyacyl-CoA dehydrogenase / enoyl-CoA hydratase / 3-hydroxybutyryl-CoA epimerase: Mmar10_0543.

This pathway is Pinene, camphor and geraniol degradation - Maricaulis maris.
KEGG pathway mmr00907
Class: Metabolism > Metabolism of terpenoids and polyketides
